Protein modification > glycosylation > N-linked glycosylation > dolichol-phosphate-linked oligosaccharide precursor assembly > alpha-1,6 mannosyltransferase (ALG12)
Setaria viridis, MapMan bin assignment (PLAZA 5.0)

Identifier: 18.1.1.4.6
Parent bin: Protein modification > glycosylation > N-linked glycosylation > dolichol-phosphate-linked oligosaccharide precursor assembly

Genes assigned to this bin (1):
- LOC117864492 (dol-P-Man:Man(7)GlcNAc(2)-PP-Dol alpha-1,6-mannosyltransferase)
